Organism: Bhargavaea ginsengi. Proteins placed by automatic annotation (unreviewed entries).

Sub-pathway: carbamoyl phosphate from bicarbonate
Step 1 of 1: carbamoyl-phosphate synthase (glutamine-hydrolyzing) (EC 6.3.5.5). Genes: carA (SAMN04488127_0259, A0A1H6STU3), carA (SAMN04488127_1532, A0A1H6XKC6)
  hydrogencarbonate + L-glutamine + 2 ATP + H2O = carbamoyl phosphate + L-glutamate + 2 ADP + phosphate + 2 H(+) [RHEA:18633]
  L-glutamine + H2O = L-glutamate + NH4(+) [RHEA:15889]
Step 1 of 1: carbamoyl-phosphate synthase (glutamine-hydrolyzing) (EC 6.3.5.5); carbamoyl-phosphate synthase (ammonia) (EC 6.3.4.16). Genes: carB (SAMN04488127_0258, A0A1H6STT2)
  hydrogencarbonate + L-glutamine + 2 ATP + H2O = carbamoyl phosphate + L-glutamate + 2 ADP + phosphate + 2 H(+) [RHEA:18633]
  hydrogencarbonate + NH4(+) + 2 ATP = carbamoyl phosphate + 2 ADP + phosphate + 2 H(+) [RHEA:18029]

Sub-pathway: L-arginine from L-ornithine and carbamoyl phosphate
Step 2 of 3: argininosuccinate synthase (EC 6.3.4.5). Genes: argG (SAMN04488127_1201, A0A1H6X0P2)
  L-citrulline + L-aspartate + ATP = 2-(N(omega)-L-arginino)succinate + AMP + diphosphate + H(+) [RHEA:10932]
Step 3 of 3: argininosuccinate lyase (EC 4.3.2.1). Genes: argH (SAMN04488127_0900, A0A1H6UUC5), argH (SAMN04488127_1200, A0A1H6WMG1)
  2-(N(omega)-L-arginino)succinate = fumarate + L-arginine [RHEA:24020]

Not placed at a step:
Other members. Genes: argR (SAMN04488127_1228, A0A1H6WQU5)

Pathway: L-arginine biosynthesis (amino-acid biosynthesis) in Bhargavaea ginsengi.
